Pathway: Galactose metabolism - Streptomyces longhuiensis
KEGG pathway slon00052
Organism: Streptomyces longhuiensis (Prokaryotes > Bacteria > Actinomycetota > Streptomyces)
Genes are placed on KEGG's reference pathway by orthology. The organism may not use every step.
Class: Metabolism > Carbohydrate metabolism

## Galactose degradation, Leloir pathway, galactose => alpha-D-glucose-1P (module M00632, complete in this genome)
1) D-Galactose <=> alpha-D-Galactose (R10619, EC 5.1.3.3). Catalysed by aldose 1-epimerase: LGI35_06675, LGI35_16010, LGI35_24135, LGI35_33290.
2) alpha-D-Galactose => alpha-D-Galactose 1-phosphate. ATP + alpha-D-Galactose <=> ADP + alpha-D-Galactose 1-phosphate (R01092, EC 2.7.1.6). Catalysed by galactokinase: galK (LGI35_20160).
3) alpha-D-Galactose 1-phosphate + UDP-glucose <=> UDP-alpha-D-galactose + D-Glucose 1-phosphate. UDP-glucose + alpha-D-Galactose 1-phosphate <=> D-Glucose 1-phosphate + UDP-alpha-D-galactose (R00955, EC 2.7.7.12). Catalysed by UDPglucose--hexose-1-phosphate uridylyltransferase: galT (LGI35_20170).
4) UDP-alpha-D-galactose <=> UDP-glucose. UDP-glucose <=> UDP-alpha-D-galactose (R00291, EC 5.1.3.2). Catalysed by UDP-glucose 4-epimerase: galE (LGI35_19355), galE (LGI35_20165), LGI35_25480, galE (LGI35_35450), galE (LGI35_38305).

## Further reactions
* D-Galactonate => 2-Dehydro-3-deoxy-D-galactonate. D-Galactonate <=> 2-Dehydro-3-deoxy-D-galactonate + H2O (R03033, EC 4.2.1.6). Catalysed by galactonate dehydratase: dgoD (LGI35_15835), LGI35_16060.
* D-Tagatose 6-phosphate <=> D-Tagatose 1,6-bisphosphate. D-Tagatose 6-phosphate + ATP <=> D-Tagatose 1,6-bisphosphate + ADP (R03236, EC 2.7.1.11). Catalysed by ATP-dependent phosphofructokinase / diphosphate-dependent phosphofructokinase: LGI35_09380, LGI35_14525, LGI35_29725.
* Lactose => alpha-D-Glucose + D-Galactose. Lactose + H2O <=> alpha-D-Glucose + D-Galactose (R01678, EC 3.2.1.23). Catalysed by beta-galactosidase: LGI35_33520, LGI35_42555.
* alpha-D-Glucose <=> alpha-D-Glucose 6-phosphate. ATP + alpha-D-Glucose <=> ADP + alpha-D-Glucose 6-phosphate (R01786, EC 2.7.1.2). Catalysed by glucokinase: LGI35_08605, LGI35_14560, LGI35_21485, LGI35_34140, LGI35_39085.
* Galactan => D-Galactose. Galactan + H2O <=> D-Galactose + Galactan (R01105, EC 3.2.1.23). Catalysed by beta-galactosidase: LGI35_33520, LGI35_42555; beta-galactosidase: LGI35_03280, LGI35_03460, LGI35_04375, LGI35_13810, LGI35_42565.
* alpha-D-Galactosyl-(1->3)-1D-myo-inositol <=> D-Galactose + myo-Inositol. alpha-D-Galactosyl-(1->3)-1D-myo-inositol + H2O <=> myo-Inositol + D-Galactose (R01194, EC 3.2.1.22). Catalysed by alpha-galactosidase: LGI35_08600, LGI35_39415, LGI35_43315.
* Raffinose => Sucrose. Raffinose + H2O <=> D-Galactose + Sucrose (R01103, EC 3.2.1.22). Catalysed by alpha-galactosidase: LGI35_08600, LGI35_39415, LGI35_43315.
* Sucrose => D-Glucose + D-Fructose. Sucrose + H2O <=> D-Fructose + D-Glucose (R00801, EC 3.2.1.20, 3.2.1.26). Catalysed by alpha-glucosidase: LGI35_04515, LGI35_07585, LGI35_10060, LGI35_15040; beta-fructofuranosidase: LGI35_13415, LGI35_38720.
* Raffinose => Melibiose. Raffinose + H2O <=> Melibiose + D-Fructose (R02410, EC 3.2.1.26). Catalysed by beta-fructofuranosidase: LGI35_13415, LGI35_38720.
* Melibiose => D-Galactose + D-Glucose. Melibiose + H2O <=> D-Galactose + D-Glucose (R01101, EC 3.2.1.22). Catalysed by alpha-galactosidase: LGI35_08600, LGI35_39415, LGI35_43315.
* Stachyose => D-Galactose + Raffinose. Stachyose + H2O <=> Raffinose + D-Galactose (R03634, EC 3.2.1.22). Catalysed by alpha-galactosidase: LGI35_08600, LGI35_39415, LGI35_43315.
* Stachyose => D-Gal alpha 1->6D-Gal alpha 1->6D-Glucose. Stachyose + H2O <=> D-Gal alpha 1->6D-Gal alpha 1->6D-Glucose + D-Fructose (R03635, EC 3.2.1.26). Catalysed by beta-fructofuranosidase: LGI35_13415, LGI35_38720.
* D-Gal alpha 1->6D-Gal alpha 1->6D-Glucose => Melibiose + D-Galactose. D-Gal alpha 1->6D-Gal alpha 1->6D-Glucose + H2O <=> D-Galactose + Melibiose (R05549, EC 3.2.1.22). Catalysed by alpha-galactosidase: LGI35_08600, LGI35_39415, LGI35_43315.
* D-Glucose 1-phosphate <=> UDP-glucose. UTP + D-Glucose 1-phosphate <=> Diphosphate + UDP-glucose (R00289, EC 2.7.7.9). Catalysed by UTP--glucose-1-phosphate uridylyltransferase: galU (LGI35_20385).
* D-Glucose 1-phosphate <=> alpha-D-Glucose 6-phosphate (R00959, EC 5.4.2.2). Catalysed by phosphoglucomutase: pgm (LGI35_39195).
* 3-beta-D-Galactosyl-sn-glycerol <=> Glycerol + D-Galactose. 3-beta-D-Galactosyl-sn-glycerol + H2O <=> D-Galactose + Glycerol (R01104, EC 3.2.1.22). Catalysed by alpha-galactosidase: LGI35_08600, LGI35_39415, LGI35_43315.
* Epimelibiose <=> D-Mannose + D-Galactose. Epimelibiose + H2O <=> D-Mannose + D-Galactose (R01329, EC 3.2.1.22). Catalysed by alpha-galactosidase: LGI35_08600, LGI35_39415, LGI35_43315.
* Melibiitol <=> D-Sorbitol + D-Galactose. Melibiitol + H2O <=> D-Sorbitol + D-Galactose (R02926, EC 3.2.1.22). Catalysed by alpha-galactosidase: LGI35_08600, LGI35_39415, LGI35_43315.

## Modules complete in this genome
* Galactose degradation, Leloir pathway, galactose => alpha-D-glucose-1P (M00632)
* UDP-Gal biosynthesis, Gal => UDP-Gal (M00554)
